Phytoene biosynthesis in Botrytis hyacinthi

Class: Carotenoid biosynthesis. Proteins placed by automatic annotation (unreviewed entries).

Sub-pathway: all-trans-phytoene from geranylgeranyl diphosphate
Step 1 of 1: 15-cis-phytoene synthase (EC 2.5.1.32); lycopene beta-cyclase (EC 5.5.1.19). Genes: BHYA_0006g00170 (A0A4Z1HC51)
  2 (2E,6E,10E)-geranylgeranyl diphosphate = 15-cis-phytoene + 2 diphosphate [RHEA:34475]
  all-trans-lycopene = gamma-carotene [RHEA:32219]
  gamma-carotene = all-trans-beta-carotene [RHEA:32239]
